S-adenosylmethioninamine biosynthesis in Vitis vinifera

Class: Amine and polyamine biosynthesis. Proteins placed by automatic annotation (unreviewed entries).

Sub-pathway: S-adenosylmethioninamine from S-adenosyl-L-methionine
Step 1 of 1: adenosylmethionine decarboxylase (EC 4.1.1.50). Genes: VIT_14s0083g00580 (F6GVT0), VIT_05s0020g02370 (F6HDK0), VIT_01s0010g00990 (F6HGG6), VIT_11s0037g00950 (F6HYN0), pVvSAMDC (Q2PEM9), samdc (Q7XZQ9)
  S-adenosyl-L-methionine + H(+) = S-adenosyl 3-(methylsulfanyl)propylamine + CO2 [RHEA:15981]
